Organism: Bacteroides xylanisolvens. Proteins placed by automatic annotation (unreviewed entries).

Sub-pathway: pyridoxine 5'-phosphate from D-erythrose 4-phosphate
Step 2 of 5: 4-phosphoerythronate dehydrogenase (EC 1.1.1.290). Genes: pdxB (GA574_16035, A0A174G3H3)
  4-phospho-D-erythronate + NAD(+) = (R)-3-hydroxy-2-oxo-4-phosphooxybutanoate + NADH + H(+) [RHEA:18829]
Step 3 of 5: phosphoserine transaminase (EC 2.6.1.52). Genes: serC (GA574_21610, A0A1I4WTG1)
  4-(phosphooxy)-L-threonine + 2-oxoglutarate = (R)-3-hydroxy-2-oxo-4-phosphooxybutanoate + L-glutamate [RHEA:16573]
  O-phospho-L-serine + 2-oxoglutarate = 3-phosphooxypyruvate + L-glutamate [RHEA:14329]
Step 5 of 5: pyridoxine 5'-phosphate synthase (EC 2.6.99.2). Genes: pdxJ (GA574_04500, A0A174DE12)
  3-amino-2-oxopropyl phosphate + 1-deoxy-D-xylulose 5-phosphate = pyridoxine 5'-phosphate + phosphate + 2 H2O + H(+) [RHEA:15265]

Pathway: pyridoxine 5'-phosphate biosynthesis (cofactor biosynthesis) in Bacteroides xylanisolvens.
